# Solute transport > carrier-mediated transport > MFS superfamily > small solute transporter (BT1)

Organism: Petunia axillaris
Source: MapMan bin assignment (PLAZA 5.0)

Genes assigned to this bin (9):
Peaxi162Scf00045g01939, Peaxi162Scf00045g01945, Peaxi162Scf00092g00516, Peaxi162Scf00125g01319, Peaxi162Scf00192g01212, Peaxi162Scf00207g00328, Peaxi162Scf00314g01028, Peaxi162Scf00516g00429, Peaxi162Scf01097g00310

Identifier: 24.2.2.5
Parent bin: Solute transport > carrier-mediated transport > MFS superfamily
